WDR1: predicted functional interactions
Reactome functional interaction network. Organism: Homo sapiens.

WDR1 has a predicted functional interaction (classifier score) with CAPZA2 (0.95), CAPZB (0.93), CFL1 (0.98), CFL2 (0.95), CORO1B (0.91), DSTN (0.97), MSN (0.92), SPIRE1 (0.89).